One subsystem of EMBL GEMs Aliagarivorans marinus DSM 23064, a genome-scale metabolic model of Aliagarivorans marinus DSM 23064: 5 reactions and 1 gene.
The model file names no subsystems; reactions are grouped by the subsystem or pathway that their identifiers have in BiGG, VMH, KEGG or MetaCyc, so a group may be only a fragment of its pathway.

reaction | equation | compartment | EC | gene rule | PMID
3  nucleotidase  3  AMP | H2O + 3'-AMP -> Adenosine + Phosphate | cytosol | 3.1.3.6 | WP_051333475.1 | -
3  nucleotidase  3  UMP | H2O + 3'-UMP -> Phosphate + Uridine | cytosol | 3.1.3.6 | WP_051333475.1 | -
3  nucleotidase  3  cMP | H2O + 3'-cmp -> Cytidine + Phosphate | cytosol | 3.1.3.6 | WP_051333475.1 | -
3  nucleotidase  guanosine 3  phosphate | H2O + 3'-GMP -> Guanosine + Phosphate | cytosol | 3.1.3.6 | WP_051333475.1 | -
Uricase | 2 H2O + O2 + Urate -> Allantoin + CO2 + Hydrogen peroxide | cytosol | 1.7.3.3 | - | -

Subsystem: Nucleotides and nucleic acids